Regulon: AALP_AA6G147000 targets
Species: Arabis alpina
Database: PlantRegMap
Method: promoter scan with the factor's binding motif, no further support

Genes with the motif in their promoter (507):
AALP_AA1G004500, AALP_AA1G008000, AALP_AA1G024300, AALP_AA1G042900, AALP_AA1G056900, AALP_AA1G059300, AALP_AA1G059500, AALP_AA1G061100, AALP_AA1G067000, AALP_AA1G071000, AALP_AA1G074400, AALP_AA1G088200, AALP_AA1G097200, AALP_AA1G107600, AALP_AA1G125400, AALP_AA1G125600, AALP_AA1G128400, AALP_AA1G134100, AALP_AA1G147100, AALP_AA1G155400, AALP_AA1G156600, AALP_AA1G156700, AALP_AA1G157400, AALP_AA1G165000, AALP_AA1G167700,
AALP_AA1G173500, AALP_AA1G178600, AALP_AA1G191200, AALP_AA1G194700, AALP_AA1G194800, AALP_AA1G199900, AALP_AA1G200400, AALP_AA1G204700, AALP_AA1G205600, AALP_AA1G210300, AALP_AA1G227700, AALP_AA1G234900, AALP_AA1G235000, AALP_AA1G255400, AALP_AA1G259300, AALP_AA1G262600, AALP_AA1G271900, AALP_AA1G290000, AALP_AA1G292400, AALP_AA1G301600, AALP_AA1G317700, AALP_AA1G339300, AALP_AA1G340100, AALP_AA2G001200, AALP_AA2G009700,
AALP_AA2G013200, AALP_AA2G013500, AALP_AA2G013600, AALP_AA2G018000, AALP_AA2G018200, AALP_AA2G019300, AALP_AA2G025100, AALP_AA2G030600, AALP_AA2G034700, AALP_AA2G042400, AALP_AA2G047800, AALP_AA2G047900, AALP_AA2G057900, AALP_AA2G062200, AALP_AA2G063500, AALP_AA2G065100, AALP_AA2G070600, AALP_AA2G080400, AALP_AA2G082100, AALP_AA2G082800, AALP_AA2G084100, AALP_AA2G085400, AALP_AA2G089600, AALP_AA2G089700, AALP_AA2G091800,
AALP_AA2G092800, AALP_AA2G095200, AALP_AA2G096900, AALP_AA2G097700, AALP_AA2G097900, AALP_AA2G099400, AALP_AA2G125900, AALP_AA2G134400, AALP_AA2G156700, AALP_AA2G173800, AALP_AA2G177200, AALP_AA2G177700, AALP_AA2G177800, AALP_AA2G181400, AALP_AA2G182200, AALP_AA2G194800, AALP_AA2G200700, AALP_AA2G207800, AALP_AA2G221000, AALP_AA2G223700, AALP_AA2G223800, AALP_AA2G230200, AALP_AA2G242500, AALP_AA2G251500, AALP_AA2G252200,
AALP_AA2G254000, AALP_AA2G257700, AALP_AA2G260500, AALP_AA3G002700, AALP_AA3G021700, AALP_AA3G024500, AALP_AA3G034300, AALP_AA3G036900, AALP_AA3G049500, AALP_AA3G049600, AALP_AA3G052500, AALP_AA3G086700, AALP_AA3G105600, AALP_AA3G106800, AALP_AA3G108900, AALP_AA3G109100, AALP_AA3G130600, AALP_AA3G133600, AALP_AA3G144100, AALP_AA3G160900, AALP_AA3G169500, AALP_AA3G181900, AALP_AA3G182000, AALP_AA3G199600, AALP_AA3G202000,
AALP_AA3G217600, AALP_AA3G236300, AALP_AA3G239700, AALP_AA3G247500, AALP_AA3G248700, AALP_AA3G249600, AALP_AA3G256900, AALP_AA3G267700, AALP_AA3G279600, AALP_AA3G280900, AALP_AA3G283800, AALP_AA3G290900, AALP_AA3G292700, AALP_AA3G292900, AALP_AA3G294500, AALP_AA3G294900, AALP_AA3G306400, AALP_AA3G310600, AALP_AA3G312900, AALP_AA3G314100, AALP_AA3G324900, AALP_AA3G328800, AALP_AA3G338800, AALP_AA3G355200, AALP_AA3G359200,
AALP_AA4G000300, AALP_AA4G002800, AALP_AA4G008900, AALP_AA4G009000, AALP_AA4G015500, AALP_AA4G017300, AALP_AA4G034300, AALP_AA4G036900, AALP_AA4G043900, AALP_AA4G047100, AALP_AA4G050500, AALP_AA4G056700, AALP_AA4G056900, AALP_AA4G061400, AALP_AA4G076500, AALP_AA4G088200, AALP_AA4G088400, AALP_AA4G103000, AALP_AA4G116700, AALP_AA4G126400, AALP_AA4G130100, AALP_AA4G133100, AALP_AA4G140700, AALP_AA4G141700, AALP_AA4G146200,
AALP_AA4G156800, AALP_AA4G172000, AALP_AA4G174100, AALP_AA4G185500, AALP_AA4G195300, AALP_AA4G197500, AALP_AA4G200600, AALP_AA4G209700, AALP_AA4G223700, AALP_AA4G237200, AALP_AA4G242800, AALP_AA4G242900, AALP_AA4G247500, AALP_AA4G251400, AALP_AA4G253900, AALP_AA4G254000, AALP_AA4G254800, AALP_AA4G254900, AALP_AA4G259300, AALP_AA4G265200, AALP_AA5G018800, AALP_AA5G018900, AALP_AA5G019100, AALP_AA5G020800, AALP_AA5G031900,
AALP_AA5G038600, AALP_AA5G050400, AALP_AA5G054800, AALP_AA5G062700, AALP_AA5G071000, AALP_AA5G078800, AALP_AA5G080700, AALP_AA5G090900, AALP_AA5G093400, AALP_AA5G107400, AALP_AA5G109100, AALP_AA5G110100, AALP_AA5G122300, AALP_AA5G127200, AALP_AA5G128000, AALP_AA5G129500, AALP_AA5G134200, AALP_AA5G139600, AALP_AA5G147400, AALP_AA5G152900, AALP_AA5G157300, AALP_AA5G163100, AALP_AA5G163200, AALP_AA5G165600, AALP_AA5G165700,
AALP_AA5G172100, AALP_AA5G173100, AALP_AA5G179500, AALP_AA5G194900, AALP_AA5G214200, AALP_AA5G214300, AALP_AA5G220600, AALP_AA5G222500, AALP_AA5G226000, AALP_AA5G232500, AALP_AA5G250600, AALP_AA5G258900, AALP_AA5G267400, AALP_AA5G273700, AALP_AA5G290300, AALP_AA6G029600, AALP_AA6G035300, AALP_AA6G035800, AALP_AA6G039400, AALP_AA6G057600, AALP_AA6G062100, AALP_AA6G062200, AALP_AA6G068600, AALP_AA6G069900, AALP_AA6G089400,
AALP_AA6G090300, AALP_AA6G092200, AALP_AA6G099000, AALP_AA6G107200, AALP_AA6G107800, AALP_AA6G118800, AALP_AA6G126000, AALP_AA6G154600, AALP_AA6G162800, AALP_AA6G182000, AALP_AA6G184200, AALP_AA6G202200, AALP_AA6G207200, AALP_AA6G211400, AALP_AA6G218900, AALP_AA6G223200, AALP_AA6G230200, AALP_AA6G232900, AALP_AA6G235500, AALP_AA6G242900, AALP_AA6G261800, AALP_AA6G265800, AALP_AA6G271600, AALP_AA6G275600, AALP_AA6G282200,
AALP_AA6G292200, AALP_AA6G294600, AALP_AA6G296800, AALP_AA6G299500, AALP_AA6G302400, AALP_AA6G302800, AALP_AA6G304200, AALP_AA6G304900, AALP_AA6G316900, AALP_AA6G335900, AALP_AA6G336600, AALP_AA6G340900, AALP_AA6G348500, AALP_AA7G001000, AALP_AA7G020600, AALP_AA7G022800, AALP_AA7G039500, AALP_AA7G056000, AALP_AA7G056100, AALP_AA7G057600, AALP_AA7G058600, AALP_AA7G083900, AALP_AA7G105000, AALP_AA7G116500, AALP_AA7G116800,
AALP_AA7G119000, AALP_AA7G123900, AALP_AA7G124700, AALP_AA7G132300, AALP_AA7G133900, AALP_AA7G147800, AALP_AA7G155800, AALP_AA7G156700, AALP_AA7G163600, AALP_AA7G164000, AALP_AA7G166200, AALP_AA7G173000, AALP_AA7G175500, AALP_AA7G184800, AALP_AA7G199200, AALP_AA7G202700, AALP_AA7G208300, AALP_AA7G210200, AALP_AA7G248100, AALP_AA7G255500, AALP_AA7G257600, AALP_AA7G261200, AALP_AA7G264700, AALP_AA7G265300, AALP_AA7G270200,
AALP_AA7G273900, AALP_AA8G009100, AALP_AA8G011900, AALP_AA8G020300, AALP_AA8G021200, AALP_AA8G029500, AALP_AA8G034200, AALP_AA8G034400, AALP_AA8G069400, AALP_AA8G070300, AALP_AA8G116300, AALP_AA8G116400, AALP_AA8G121000, AALP_AA8G122500, AALP_AA8G123700, AALP_AA8G130300, AALP_AA8G132100, AALP_AA8G137500, AALP_AA8G138900, AALP_AA8G153300, AALP_AA8G160200, AALP_AA8G161700, AALP_AA8G163900, AALP_AA8G165200, AALP_AA8G166400,
AALP_AA8G171200, AALP_AA8G174700, AALP_AA8G189400, AALP_AA8G194500, AALP_AA8G206600, AALP_AA8G211900, AALP_AA8G215200, AALP_AA8G231000, AALP_AA8G234800, AALP_AA8G241400, AALP_AA8G247100, AALP_AA8G256700, AALP_AA8G256800, AALP_AA8G269500, AALP_AA8G271500, AALP_AA8G276400, AALP_AA8G277000, AALP_AA8G283700, AALP_AA8G297100, AALP_AA8G310600, AALP_AA8G316300, AALP_AA8G317800, AALP_AA8G320600, AALP_AA8G324700, AALP_AA8G344900,
AALP_AA8G350900, AALP_AA8G357600, AALP_AA8G368200, AALP_AA8G376100, AALP_AA8G377200, AALP_AA8G379200, AALP_AA8G380600, AALP_AA8G382300, AALP_AA8G389200, AALP_AA8G427700, AALP_AA8G427900, AALP_AA8G428100, AALP_AA8G429400, AALP_AA8G432100, AALP_AA8G438700, AALP_AA8G439100, AALP_AA8G440700, AALP_AA8G442500, AALP_AA8G445300, AALP_AA8G446700, AALP_AA8G447100, AALP_AA8G448300, AALP_AA8G448800, AALP_AA8G449600, AALP_AA8G452100,
AALP_AA8G455300, AALP_AA8G462900, AALP_AA8G463000, AALP_AA8G463500, AALP_AA8G465400, AALP_AA8G476300, AALP_AA8G483300, AALP_AA8G490600, AALP_AA8G504600, AALP_AA8G510000, AALP_AA8G515600, AALP_AAs39056U000500, AALP_AAs39623U000200, AALP_AAs39623U000300, AALP_AAs39993U000100, AALP_AAs40007U000300, AALP_AAs40007U000400, AALP_AAs40209U000200, AALP_AAs40498U000100, AALP_AAs40564U000100, AALP_AAs41215U000100, AALP_AAs42262U000300, AALP_AAs42697U000500, AALP_AAs42697U000600, AALP_AAs42938U000100,
AALP_AAs43442U000100, AALP_AAs44589U000200, AALP_AAs45682U000200, AALP_AAs45935U000100, AALP_AAs45940U000100, AALP_AAs48021U000700, AALP_AAs48501U000300, AALP_AAs48547U000100, AALP_AAs48547U000200, AALP_AAs48547U000300, AALP_AAs49767U000300, AALP_AAs50029U000300, AALP_AAs50181U000200, AALP_AAs50967U000100, AALP_AAs51418U000300, AALP_AAs51563U000100, AALP_AAs51668U000100, AALP_AAs51720U000200, AALP_AAs51970U000200, AALP_AAs52007U000600, AALP_AAs52579U000100, AALP_AAs52710U000100, AALP_AAs53491U000100, AALP_AAs53725U000100, AALP_AAs53995U000100,
AALP_AAs53995U000200, AALP_AAs54367U000500, AALP_AAs54424U000200, AALP_AAs55088U000100, AALP_AAs55334U000100, AALP_AAs55560U000400, AALP_AAs55560U000800, AALP_AAs55574U000100, AALP_AAs55578U000200, AALP_AAs56467U000200, AALP_AAs56912U000200, AALP_AAs56912U000400, AALP_AAs57907U000300, AALP_AAs60114U000100, AALP_AAs60122U000100, AALP_AAs60338U000100, AALP_AAs60364U000100, AALP_AAs60498U000100, AALP_AAs60744U000200, AALP_AAs60861U000100, AALP_AAs61625U000200, AALP_AAs61898U000100, AALP_AAs62041U000400, AALP_AAs62283U000100, AALP_AAs62710U000200,
AALP_AAs63008U000200, AALP_AAs63555U000100, AALP_AAs63571U000400, AALP_AAs63595U000400, AALP_AAs65133U000100, AALP_AAs65400U000600, AALP_AAs65926U000100, AALP_AAs65926U000200, AALP_AAs65984U000200, AALP_AAs66639U000100, AALP_AAs67670U000100, AALP_AAs68056U000100, AALP_AAs68231U000200, AALP_AAs68252U000200, AALP_AAs68745U000300, AALP_AAs68745U000500, AALP_AAs69095U000100, AALP_AAs69390U000600, AALP_AAs69390U000800, AALP_AAs69773U000100, AALP_AAs69829U000200, AALP_AAs70527U000100, AALP_AAs71109U000300, AALP_AAs71159U000200, AALP_AAs71535U000500,
AALP_AAs72209U000100, AALP_AAs73658U000100, AALP_AAs73682U000100, AALP_AAs74079U000100, AALP_AAs74122U000100, AALP_AAs75065U000400, TOP6A
